Organism: Arabis alpina. Proteins placed by automatic annotation (unreviewed entries).

Member: 24-methylenesterol C-methyltransferase (EC 2.1.1.143). Genes: AALP_Aa5g147300 (A0A087GX51), AALP_Aa1g221800 (A0A087HPU9)
  24-methylidenelophenol + S-adenosyl-L-methionine = (Z)-24-ethylidenelophenol + S-adenosyl-L-homocysteine + H(+) [RHEA:21044]
Other members. Genes: AALP_Aa3g063200 (A0A087H7E5)

Pathway: sterol biosynthesis (steroid biosynthesis) in Arabis alpina.
